Fatty acid activation in Streptosporangium amethystogenes NRRL B 2639
Subsystem of EMBL GEMs Streptosporangium amethystogenes NRRL B 2639, a genome-scale metabolic model of Streptosporangium amethystogenes NRRL B 2639. It holds 6 reactions and 9 genes.
The model file names no subsystems; reactions are grouped by the subsystem or pathway that their identifiers have in BiGG, VMH, KEGG or MetaCyc, so a group may be only a fragment of its pathway.

reaction | equation | compartment | EC | gene rule | PMID
Fatty acid  CoA ligase  hexadecanoate | ATP + Coenzyme A + Hexadecanoate (n-C16:0) -> AMP + Palmitoyl-CoA (n-C16:0CoA) + Diphosphate | cytosol | 6.2.1.3 | WP_030904717.1 or WP_030905369.1 or WP_030907150.1 or WP_030910177.1 or WP_030918607.1 or WP_030920339.1 or WP_030923658.1 or WP_051753372.1 or WP_051753608.1 | -
Fatty acid  CoA ligase  hexadecenoate | ATP + Coenzyme A + Hexadecenoate (n-C16:1) -> AMP + Hexadecenoyl-CoA (n-C16:1CoA) + Diphosphate | cytosol | - | WP_030905369.1 or WP_030918607.1 or WP_030920339.1 or WP_030923658.1 or WP_051753372.1 or WP_051753608.1 | -
Fatty acid  CoA ligase  octadecanoate | ATP + Coenzyme A + Octadecanoate (n-C18:0) -> AMP + Diphosphate + Stearoyl-CoA (n-C18:0CoA) | cytosol | 6.2.1.3 | WP_030923658.1 or WP_051753608.1 | -
Fatty acid  CoA ligase  octadecenoate | ATP + Coenzyme A + Octadecenoate (n-C18:1) -> AMP + Octadecenoyl-CoA (n-C18:1CoA) + Diphosphate | cytosol | - | WP_030905369.1 or WP_030918607.1 or WP_030920339.1 or WP_030923658.1 or WP_051753372.1 or WP_051753608.1 | -
Fatty-acid--CoA ligase | ATP + Coenzyme A + Arachidic acid -> AMP + Diphosphate + Arachidyl coenzyme A | cytosol | - | WP_030923658.1 or WP_051753608.1 | -
Fatty-acid--CoA ligase (octanoate) | ATP + Coenzyme A + Octanoate (n-C8:0) -> AMP + Octanoyl-CoA (n-C8:0CoA) + Diphosphate | cytosol | 6.2.1.3 | WP_030923658.1 or WP_051753608.1 | -